138851.4 (emmamglass/ProbioticsAndWomensHealth): Pentose and glucuronate interconversions
Organism: Treponema parvum
24 reactions and 36 genes.
The model file names no subsystems; reactions are grouped by the subsystem or pathway that their identifiers have in BiGG, VMH, KEGG or MetaCyc, so a group may be only a fragment of its pathway.
Identifiers like pow:IJ21_48310 are KEGG genes, often of other species, which seem to stand in for this genome's matching genes.

reaction | equation | compartment | EC | gene rule | PMID
2,3-cis-polyol(DPN) dehydrogenase (C3-5) | Xylitol + NAD <=> NADH + H+ + D-Lyxulose | cytosol | 1.1.1.9 | pow:IJ21_48310 or tsa:AciPR4_1062 or ypa:YPA_1997 or skl:C7J89_01610 | -
Xylulokinase | D-Lyxulose + ATP <=> D-Xylulose5-phosphate + ADP + H+ | cytosol | 2.7.1.17 | tsu:Tresu_1284 or tsu:Tresu_2155 | -
L-ribulose-5-phosphate 4-epimerase | L-ribulose-5-phosphate <=> D-Xylulose5-phosphate | cytosol | 5.1.3.4 | bprl:CL2_09400 or tsu:Tresu_2350 | -
D-xylose aldose-ketose-isomerase | alpha-D-Xylose <=> D-Lyxulose | cytosol | 5.3.1.5 | tsu:Tresu_1283 | -
D-Mannonate:NAD+ 5-oxidoreductase | D-Mannonate + NAD <=> D-Fructuronate + NADH + H+ | cytosol | 1.1.1.57 | blab:EYS05_09095 or sgp:SpiGrapes_2548 | -
D-glucuronate aldose-ketose-isomerase | beta-D-Glucuronic acid <=> D-Fructuronate | cytosol | 5.3.1.12 | tbe:Trebr_0017 or cace:CACET_c11690 | -
D-Galacturonate aldose-ketose-isomerase | galacturonate <=> D-Tagaturonate | cytosol | 5.3.1.12 | tbe:Trebr_0017 or cace:CACET_c11690 | -
D-Altronate:NAD+ 3-oxidoreductase | NAD + D-Altronate <=> NADH + H+ + D-Tagaturonate | cytosol | 1.1.1.58 | sbu:SpiBuddy_3010 or tbe:Trebr_0019 | -
D-xylose:NADP+ 1-oxidoreductase | beta-D-Xylose + NADP <=> D-Xylonolactone + NADPH + H+ | cytosol | 1.1.1.179 | ppy:PPE_00921 | -
D-Altronate Hydro-Lyase (2-Dehydro-3-Deoxy-D-Gluconate-Forming) | D-Altronate => H2O + 2-keto-3-deoxygluconate | cytosol | 4.2.1.7 | tbe:Trebr_0018 | -
2-Dehydro-3-deoxy-D-gluconate:NAD+ 5-oxidoreductase | NAD + 2-keto-3-deoxygluconate <=> 2,5-Diketo-3-deoxy-D-gluconate + NADH + H+ | cytosol | 1.1.1.125, 1.1.1.127 | saga:M5M_08075 or psez:HME7025_02571 or fnc:HMPREF0946_01351 or afg:AFULGI_00013060 | -
5-Dehydro-4-deoxy-D-glucuronate ketol-isomerase | 5-Dehydro-4-deoxy-D-glucuronate <=> 2,5-Diketo-3-deoxy-D-gluconate | cytosol | 5.3.1.17 | sgp:SpiGrapes_0545 | -
ATP:3-dehydro-L-gulonate 6-phosphotransferase | 3-Dehydro-L-gulonate + ATP <=> 3-keto-L-gulonate-6-phosphate + ADP + H+ | cytosol | 2.7.1.53 | rgn:RGna_15135 | -
ATP:L-xylulose 5-phosphotransferase | L-Lyxulose + ATP <=> L-Xylulose 5-phosphate + ADP + H+ | cytosol | 2.7.1.53 | rgn:RGna_15135 | -
Ribulose Phosphate 3 Epimerase | L-ribulose-5-phosphate <=> L-Xylulose 5-phosphate | cytosol | 5.-.-.-, 5.1.3.1, 5.1.3.22 | rgn:RGna_07615 or cthd:CDO33_00440 or ntr:B0W44_12440 | -
ATP:D-ribulose 5-phosphotransferase | alpha-D-Ribulose + ATP <=> ADP + H+ + D-Ribulose5-phosphate | cytosol | 2.7.1.16 | lpl:lp_3556 or ckn:Calkro_0417 | -
ATP:L-ribulose 5-phosphotransferase | L-Ribulose + ATP <=> L-ribulose-5-phosphate + ADP + H+ | cytosol | 2.7.1.16 | lpl:lp_3556 or ckn:Calkro_0417 | -
D-mannonate hydro-lyase | D-Mannonate => H2O + 2-keto-3-deoxygluconate | cytosol | 4.2.1.8 | cbol:CGC65_04110 or sgp:SpiGrapes_2550 | -
Atp:L-Xylulose 1-Phosphotransferase | ATP + L-Lyxulose <=> ADP + H+ + L-Xylulose 1-phosphate | cytosol | 2.7.1.5 | sgp:SpiGrapes_1524 or cbol:CGC65_28000 | -
L-Xylulose 1-Phosphate Glycolaldehyde-Lyase (Glycerone-Phosphate-Forming) | L-Xylulose 1-phosphate <=> Glycolaldehyde + Glycerone-phosphate | cytosol | 4.1.2.19 | fpa:FPR_25510 | -
2-Dehydro-3-Deoxy-D-Pentonate Glycolaldehyde-Lyase (Pyruvate-Forming) | 2-Dehydro-3-deoxy-D-xylonate <=> Pyruvate + Glycolaldehyde | cytosol | 4.1.2.28 | lrs:PX52LOC_00995 | -
beta-D-glucuronoside glucuronosohydrolase | Glucuronide + H2O <=> Alcohol + beta-D-Glucuronic acid | cytosol | 3.2.1.31 | css:Cst_c13910 | -
3-Dehydro-L-gulonate:NAD+ 2-oxidoreductase | NAD + 3-Dehydro-L-gulonate <=> 2,3-Dioxo-L-gulonate + NADH + H+ | cytosol | 1.1.1.130 | lacy:A4V08_26375 | -
3-Dehydro-L-gulonate:NADP+ 2-oxidoreductase | NADP + 3-Dehydro-L-gulonate <=> NADPH + H+ + 2,3-Dioxo-L-gulonate | cytosol | 1.1.1.130 | lacy:A4V08_26375 | -

Genes: fpa:FPR_25510, tsu:Tresu_1284, tsu:Tresu_2155, rgn:RGna_07615, cthd:CDO33_00440, ntr:B0W44_12440, pow:IJ21_48310, tsa:AciPR4_1062, ypa:YPA_1997, skl:C7J89_01610, blab:EYS05_09095, sgp:SpiGrapes_2548, tbe:Trebr_0017, cace:CACET_c11690, ppy:PPE_00921, tbe:Trebr_0018, bprl:CL2_09400, tsu:Tresu_2350, rgn:RGna_15135, saga:M5M_08075, psez:HME7025_02571, fnc:HMPREF0946_01351, afg:AFULGI_00013060, lpl:lp_3556, ckn:Calkro_0417, cbol:CGC65_04110, sgp:SpiGrapes_2550, sgp:SpiGrapes_1524, cbol:CGC65_28000, sbu:SpiBuddy_3010, tbe:Trebr_0019, css:Cst_c13910, tsu:Tresu_1283, lrs:PX52LOC_00995, sgp:SpiGrapes_0545, lacy:A4V08_26375